# Purine metabolism - Lipotes vexillifer (Yangtze River dolphin)
KEGG pathway lve00230
Organism: Lipotes vexillifer (Yangtze River dolphin) (Eukaryotes > Animals > Mammals > Artiodactyla)
The steps and any description are KEGG's general ones. This genome's genes are matched to them by orthology.
Class: Metabolism > Nucleotide metabolism

[De novo purine biosynthesis, PRPP + glutamine => IMP (module M00048, complete in this genome)]
1) 5-Phospho-alpha-D-ribose 1-diphosphate + L-Glutamine => 5-Phosphoribosylamine. 5-Phosphoribosylamine + Diphosphate + L-Glutamate <=> L-Glutamine + 5-Phospho-alpha-D-ribose 1-diphosphate + H2O (R01072, EC 2.4.2.14). Catalysed by amidophosphoribosyltransferase: PPAT (103076260).
2) 5-Phosphoribosylamine => 5'-Phosphoribosylglycinamide. ATP + 5-Phosphoribosylamine + Glycine <=> ADP + Orthophosphate + 5'-Phosphoribosylglycinamide (R04144, EC 6.3.4.13). Catalysed by phosphoribosylamine--glycine ligase / phosphoribosylglycinamide formyltransferase / phosphoribosylformylglycinamidine cyclo-ligase: GART (103080650).
3) 5'-Phosphoribosylglycinamide => 5'-Phosphoribosyl-N-formylglycinamide. 10-Formyltetrahydrofolate + 5'-Phosphoribosylglycinamide <=> Tetrahydrofolate + 5'-Phosphoribosyl-N-formylglycinamide (R04325, EC 2.1.2.2). Catalysed by phosphoribosylamine--glycine ligase / phosphoribosylglycinamide formyltransferase / phosphoribosylformylglycinamidine cyclo-ligase: GART.
4) 5'-Phosphoribosyl-N-formylglycinamide => 2-(Formamido)-N1-(5'-phosphoribosyl)acetamidine. ATP + 5'-Phosphoribosyl-N-formylglycinamide + L-Glutamine + H2O <=> ADP + Orthophosphate + 2-(Formamido)-N1-(5'-phosphoribosyl)acetamidine + L-Glutamate (R04463, EC 6.3.5.3). Catalysed by phosphoribosylformylglycinamidine synthase: PFAS (103073036).
5) 2-(Formamido)-N1-(5'-phosphoribosyl)acetamidine => Aminoimidazole ribotide. ATP + 2-(Formamido)-N1-(5'-phosphoribosyl)acetamidine <=> ADP + Orthophosphate + Aminoimidazole ribotide (R04208, EC 6.3.3.1). Catalysed by phosphoribosylamine--glycine ligase / phosphoribosylglycinamide formyltransferase / phosphoribosylformylglycinamidine cyclo-ligase: GART.
6) Aminoimidazole ribotide => 5-Carboxyamino-1-(5-phospho-D-ribosyl)imidazole. Reaction R07404. No gene is listed for this step.
7) 5-Carboxyamino-1-(5-phospho-D-ribosyl)imidazole <=> 1-(5-Phospho-D-ribosyl)-5-amino-4-imidazolecarboxylate. Reaction R07405. No gene is listed for this step.
Alternative to steps 6-7: Aminoimidazole ribotide <=> 1-(5-Phospho-D-ribosyl)-5-amino-4-imidazolecarboxylate. 1-(5-Phospho-D-ribosyl)-5-amino-4-imidazolecarboxylate <=> Aminoimidazole ribotide + CO2 (R04209, EC 4.1.1.21). Catalysed by phosphoribosylaminoimidazole carboxylase / phosphoribosylaminoimidazole-succinocarboxamide synthase: PAICS (103076533).
8) 1-(5-Phospho-D-ribosyl)-5-amino-4-imidazolecarboxylate <=> 1-(5'-Phosphoribosyl)-5-amino-4-(N-succinocarboxamide)-imidazole. ATP + 1-(5-Phospho-D-ribosyl)-5-amino-4-imidazolecarboxylate + L-Aspartate <=> ADP + Orthophosphate + 1-(5'-Phosphoribosyl)-5-amino-4-(N-succinocarboxamide)-imidazole (R04591, EC 6.3.2.6). Catalysed by phosphoribosylaminoimidazole carboxylase / phosphoribosylaminoimidazole-succinocarboxamide synthase: PAICS.
9) 1-(5'-Phosphoribosyl)-5-amino-4-(N-succinocarboxamide)-imidazole <=> 1-(5'-Phosphoribosyl)-5-amino-4-imidazolecarboxamide. 1-(5'-Phosphoribosyl)-5-amino-4-(N-succinocarboxamide)-imidazole <=> Fumarate + 1-(5'-Phosphoribosyl)-5-amino-4-imidazolecarboxamide (R04559, EC 4.3.2.2). Catalysed by adenylosuccinate lyase: ADSL (103081224).
10) 1-(5'-Phosphoribosyl)-5-amino-4-imidazolecarboxamide => 1-(5'-Phosphoribosyl)-5-formamido-4-imidazolecarboxamide. 10-Formyltetrahydrofolate + 1-(5'-Phosphoribosyl)-5-amino-4-imidazolecarboxamide <=> Tetrahydrofolate + 1-(5'-Phosphoribosyl)-5-formamido-4-imidazolecarboxamide (R04560, EC 2.1.2.3). Catalysed by phosphoribosylaminoimidazolecarboxamide formyltransferase / IMP cyclohydrolase: ATIC (103084513).
11) 1-(5'-Phosphoribosyl)-5-formamido-4-imidazolecarboxamide <=> IMP. IMP + H2O <=> 1-(5'-Phosphoribosyl)-5-formamido-4-imidazolecarboxamide (R01127, EC 3.5.4.10). Catalysed by phosphoribosylaminoimidazolecarboxamide formyltransferase / IMP cyclohydrolase: ATIC.

[Adenine ribonucleotide degradation, AMP => Urate (module M00958, complete in this genome)]
1) AMP => IMP. AMP + H2O <=> IMP + Ammonia (R00181, EC 3.5.4.6). Catalysed by AMP deaminase: AMPD2 (103078898), AMPD3 (103088000), AMPD1 (103090507).
2) IMP => Inosine. IMP + H2O <=> Inosine + Orthophosphate (R01126, EC 3.1.3.5). Catalysed by 5'-nucleotidase: NT5M (103070154), NT5C1B (103077214), NT5C2 (103082017), NT5C (103082671), NT5C1A (103087902); 5'-nucleotidase: NT5E (103075957).
3) From the substrate of step 1: AMP => Adenosine. AMP + H2O <=> Adenosine + Orthophosphate (R00183, EC 3.1.3.5). Catalysed by 5'-nucleotidase: NT5M, NT5C1B, NT5C2, NT5C, NT5C1A; 5'-nucleotidase: NT5E.
4) Adenosine => Inosine. Adenosine + H2O <=> Inosine + Ammonia (R01560, EC 3.5.4.4). Catalysed by adenosine deaminase: ADA (103077300); purine-nucleoside/S-methyl-5'-thioadenosine phosphorylase / adenosine deaminase: LACC1 (103079724); adenosine deaminase CECR1: ADA2 (103087803).
5) Inosine <=> Hypoxanthine. Inosine + Orthophosphate <=> Hypoxanthine + alpha-D-Ribose 1-phosphate (R01863, EC 2.4.2.1). Catalysed by purine-nucleoside phosphorylase: PNP (103084715); purine-nucleoside/S-methyl-5'-thioadenosine phosphorylase / adenosine deaminase: LACC1.
6) Hypoxanthine => Xanthine. Hypoxanthine + NAD+ + H2O <=> Xanthine + NADH + H+ (R01768, EC 1.17.1.4). Catalysed by xanthine dehydrogenase/oxidase: XDH (103084498). Alternatively: Hypoxanthine + Oxygen + H2O <=> Xanthine + Hydrogen peroxide (R01769, EC 1.17.3.2). Catalysed by xanthine dehydrogenase/oxidase: XDH.
7) Xanthine => Urate. Xanthine + NAD+ + H2O <=> Urate + NADH + H+ (R02103, EC 1.17.1.4). Catalysed by xanthine dehydrogenase/oxidase: XDH. Alternatively: Xanthine + H2O + Oxygen <=> Urate + Hydrogen peroxide (R02107, EC 1.17.3.2). Catalysed by xanthine dehydrogenase/oxidase: XDH.

[Adenine ribonucleotide biosynthesis, IMP => ADP,ATP (module M00049, complete in this genome)]
1) IMP => N6-(1,2-Dicarboxyethyl)-AMP. GTP + IMP + L-Aspartate <=> GDP + Orthophosphate + N6-(1,2-Dicarboxyethyl)-AMP (R01135, EC 6.3.4.4). Catalysed by adenylosuccinate synthase: ADSS1 (103077088), ADSS2 (103080154).
2) N6-(1,2-Dicarboxyethyl)-AMP => AMP. N6-(1,2-Dicarboxyethyl)-AMP <=> Fumarate + AMP (R01083, EC 4.3.2.2). Catalysed by adenylosuccinate lyase: ADSL.
3) AMP <=> ADP. ATP + AMP <=> 2 ADP (R00127, EC 2.7.4.3). Catalysed by adenylate kinase: AK4 (103073520), AK2 (103075802), 103077831, AK5 (103084886), AK1 (103085412), AK7 (103087234), AK8 (103088720); adenylate kinase: AK6 (103091485); adenylate/nucleoside-diphosphate kinase: AK9 (103090345). Alternatively: Nucleoside triphosphate + AMP <=> NDP + ADP (R00333, EC 2.7.4.10). Catalysed by nucleoside-triphosphate--adenylate kinase: AK3 (103076093).
4) ADP <=> ATP. ATP + NDP <=> ADP + Nucleoside triphosphate (R00331, EC 2.7.4.6). Catalysed by nucleoside-diphosphate kinase: NME7 (103068448), NME3 (103070725), NME2 (103080718), NME1 (103081163), NME4 (103083854), NME6 (103086487); adenylate/nucleoside-diphosphate kinase: AK9.

[Guanine ribonucleotide biosynthesis, IMP => GDP,GTP (module M00050, complete in this genome)]
1) IMP => Xanthosine 5'-phosphate. IMP + NAD+ + H2O <=> Xanthosine 5'-phosphate + NADH + H+ (R01130, EC 1.1.1.205). Catalysed by IMP dehydrogenase: IMPDH2 (103070134), IMPDH1 (103082382).
2) Xanthosine 5'-phosphate => GMP. ATP + Xanthosine 5'-phosphate + Ammonia <=> AMP + Diphosphate + GMP (R01230, EC 6.3.5.2). Catalysed by GMP synthase (glutamine-hydrolysing): GMPS (103077468). Alternatively: ATP + Xanthosine 5'-phosphate + L-Glutamine + H2O <=> AMP + Diphosphate + GMP + L-Glutamate (R01231, EC 6.3.5.2). Catalysed by GMP synthase (glutamine-hydrolysing): GMPS.
3) GMP <=> GDP. ATP + GMP <=> ADP + GDP (R00332, EC 2.7.4.8). Catalysed by guanylate kinase: GUK1 (103089001).
4) GDP <=> GTP. ATP + GDP <=> ADP + GTP (R00330, EC 2.7.4.6). Catalysed by nucleoside-diphosphate kinase: NME7, NME3, NME2, NME1, NME4, NME6; adenylate/nucleoside-diphosphate kinase: AK9.

[Guanine ribonucleotide degradation, GMP => Urate (module M00959, complete in this genome)]
1) GMP => Guanosine. GMP + H2O <=> Guanosine + Orthophosphate (R01227, EC 3.1.3.5). Catalysed by 5'-nucleotidase: NT5M, NT5C1B, NT5C2, NT5C, NT5C1A; 5'-nucleotidase: NT5E.
2) Guanosine <=> Guanine. Guanosine + Orthophosphate <=> Guanine + alpha-D-Ribose 1-phosphate (R02147, EC 2.4.2.1). Catalysed by purine-nucleoside phosphorylase: PNP; purine-nucleoside/S-methyl-5'-thioadenosine phosphorylase / adenosine deaminase: LACC1.
3) Guanine => Xanthine. Guanine + H2O <=> Xanthine + Ammonia (R01676, EC 3.5.4.3). Catalysed by guanine deaminase: GDA (103084037).
4) Xanthine => Urate. Reaction R02103 (XDH), as in step 7 of module M00958. Alternatively: Reaction R02107 (XDH), as in step 7 of module M00958.

[Deoxyribonucleotide biosynthesis, ADP/GDP/CDP/UDP => dATP/dGTP/dCTP/dUTP (module M00053, complete in this genome)]
1) ADP => dADP. dADP + Thioredoxin disulfide + H2O <=> Thioredoxin + ADP (R02017, EC 1.17.4.1). Catalysed by ribonucleoside-diphosphate reductase subunit M1: RRM1 (103086289); ribonucleoside-diphosphate reductase subunit M2: RRM2 (103084791), RRM2B (103085179).
2) dADP <=> dATP. ATP + dADP <=> ADP + dATP (R01137, EC 2.7.4.6). Catalysed by nucleoside-diphosphate kinase: NME7, NME3, NME2, NME1, NME4, NME6; adenylate/nucleoside-diphosphate kinase: AK9.
3) New starting compound: GDP => dGDP. dGDP + Thioredoxin disulfide + H2O <=> GDP + Thioredoxin (R02019, EC 1.17.4.1). Catalysed by ribonucleoside-diphosphate reductase subunit M1: RRM1; ribonucleoside-diphosphate reductase subunit M2: RRM2, RRM2B.
4) dGDP <=> dGTP. ATP + dGDP <=> ADP + dGTP (R01857, EC 2.7.4.6). Catalysed by nucleoside-diphosphate kinase: NME7, NME3, NME2, NME1, NME4, NME6; adenylate/nucleoside-diphosphate kinase: AK9.
5) New starting compound: CDP => dCDP. dCDP + Thioredoxin disulfide + H2O <=> Thioredoxin + CDP (R02024, EC 1.17.4.1). Catalysed by ribonucleoside-diphosphate reductase subunit M1: RRM1; ribonucleoside-diphosphate reductase subunit M2: RRM2, RRM2B.
6) dCDP => dCTP. ATP + dCDP <=> ADP + dCTP (R02326, EC 2.7.4.6). Catalysed by nucleoside-diphosphate kinase: NME7, NME3, NME2, NME1, NME4, NME6; adenylate/nucleoside-diphosphate kinase: AK9.
7) New starting compound: UDP => dUDP. dUDP + Thioredoxin disulfide + H2O <=> Thioredoxin + UDP (R02018, EC 1.17.4.1). Catalysed by ribonucleoside-diphosphate reductase subunit M1: RRM1; ribonucleoside-diphosphate reductase subunit M2: RRM2, RRM2B.
8) dUDP => dUTP. ATP + dUDP <=> ADP + dUTP (R02331, EC 2.7.4.6). Catalysed by nucleoside-diphosphate kinase: NME7, NME3, NME2, NME1, NME4, NME6; adenylate/nucleoside-diphosphate kinase: AK9.

[Purine degradation, xanthine => urea (module M00546, partly present)]
1) Xanthine => Urate. Reaction R02103 (XDH), as in step 7 of module M00958. Alternatively: Reaction R02107 (XDH), as in step 7 of module M00958.
2) Urate => 5-Hydroxyisourate. Urate + Oxygen + H2O <=> 5-Hydroxyisourate + Hydrogen peroxide (R02106, EC 1.7.3.3). Catalysed by urate oxidase: 103070467.
3) 5-Hydroxyisourate => 5-Hydroxy-2-oxo-4-ureido-2,5-dihydro-1H-imidazole-5-carboxylate. 5-Hydroxyisourate + H2O <=> 5-Hydroxy-2-oxo-4-ureido-2,5-dihydro-1H-imidazole-5-carboxylate (R06601, EC 3.5.2.17). Catalysed by 5-hydroxyisourate hydrolase: 103083179.
4) 5-Hydroxy-2-oxo-4-ureido-2,5-dihydro-1H-imidazole-5-carboxylate => (S)-Allantoin. 5-Hydroxy-2-oxo-4-ureido-2,5-dihydro-1H-imidazole-5-carboxylate <=> (S)-Allantoin + CO2 (R06604, EC 4.1.1.97). Catalysed by 2-oxo-4-hydroxy-4-carboxy-5-ureidoimidazoline decarboxylase: URAD (103087895).
5) (S)-Allantoin <=> Allantoate. Reaction R02425. No gene is listed for this step.
6) Allantoate <=> Urea. Reaction R02422. No gene is listed for this step.

[Further reactions]
D-Ribose 5-phosphate => 5-Phospho-alpha-D-ribose 1-diphosphate. ATP + D-Ribose 5-phosphate <=> AMP + 5-Phospho-alpha-D-ribose 1-diphosphate (R01049, EC 2.7.6.1). Catalysed by ribose-phosphate pyrophosphokinase: PRPS1 (103082850), PRPS2 (103083309).
1-(5'-Phosphoribosyl)-5-amino-4-imidazolecarboxamide <=> 5-Amino-4-imidazolecarboxyamide. 1-(5'-Phosphoribosyl)-5-amino-4-imidazolecarboxamide + Diphosphate <=> 5-Amino-4-imidazolecarboxyamide + 5-Phospho-alpha-D-ribose 1-diphosphate (R04378, EC 2.4.2.7). Catalysed by adenine phosphoribosyltransferase: APRT (103068406).
Hypoxanthine => IMP. IMP + Diphosphate <=> Hypoxanthine + 5-Phospho-alpha-D-ribose 1-diphosphate (R01132, EC 2.4.2.8). Catalysed by hypoxanthine phosphoribosyltransferase: 103079615, HPRT1 (103084445).
Adenine <=> Deoxyadenosine. Deoxyadenosine + Orthophosphate <=> Adenine + 2-Deoxy-D-ribose 1-phosphate (R02557, EC 2.4.2.1). Catalysed by purine-nucleoside phosphorylase: PNP.
Deoxyadenosine => dAMP. ATP + Deoxyadenosine <=> ADP + dAMP (R02089, EC 2.7.1.76). Catalysed by deoxycitidine/deoxyadenosine/deoxyguanosine kinase: DCK (103071330).
dAMP <=> dADP. ATP + dAMP <=> ADP + dADP (R01547, EC 2.7.4.3). Catalysed by adenylate kinase: AK4, AK2, 103077831, AK5, AK1, AK7, AK8; adenylate kinase: AK6; adenylate/nucleoside-diphosphate kinase: AK9.
dAMP <=> Deoxyadenosine. dAMP + H2O <=> Deoxyadenosine + Orthophosphate (R02088, EC 3.1.3.5, 3.1.3.89). Catalysed by 5'-nucleotidase: NT5M, NT5C1B, NT5C2, NT5C, NT5C1A; 5'-deoxynucleotidase: HDDC2 (103081091); 5'-nucleotidase: NT5E.
Deoxyadenosine => Deoxyinosine. Deoxyadenosine + H2O <=> Deoxyinosine + Ammonia (R02556, EC 3.5.4.4). Catalysed by adenosine deaminase: ADA; adenosine deaminase CECR1: ADA2.
Deoxyinosine <=> Hypoxanthine. Deoxyinosine + Orthophosphate <=> Hypoxanthine + 2-Deoxy-D-ribose 1-phosphate (R02748, EC 2.4.2.1). Catalysed by purine-nucleoside phosphorylase: PNP.
Adenine => 8-Hydroxyadenine. Adenine + NAD+ + H2O <=> 8-Hydroxyadenine + NADH + H+ (R12987, EC 1.17.1.4). Catalysed by xanthine dehydrogenase/oxidase: XDH.
8-Hydroxyadenine => 2,8-Dihydroxyadenine. 8-Hydroxyadenine + NAD+ + H2O <=> 2,8-Dihydroxyadenine + NADH + H+ (R12988, EC 1.17.1.4). Catalysed by xanthine dehydrogenase/oxidase: XDH.
8-Hydroxyadenine => 2,8-Dihydroxyadenine. 8-Hydroxyadenine + H2O + Oxygen <=> 2,8-Dihydroxyadenine + Hydrogen peroxide (R12990, EC 1.17.3.2). Catalysed by xanthine dehydrogenase/oxidase: XDH.
Adenine => 8-Hydroxyadenine. Adenine + H2O + Oxygen <=> 8-Hydroxyadenine + Hydrogen peroxide (R12989, EC 1.17.3.2). Catalysed by xanthine dehydrogenase/oxidase: XDH.
AMP <=> Adenine. AMP + Diphosphate <=> Adenine + 5-Phospho-alpha-D-ribose 1-diphosphate (R00190, EC 2.4.2.7). Catalysed by adenine phosphoribosyltransferase: APRT.
Adenosine <=> AMP. ATP + Adenosine <=> ADP + AMP (R00185, EC 2.7.1.20). Catalysed by adenosine kinase: ADK (103090355).
Adenosine <=> Adenine. Adenosine + Orthophosphate <=> Adenine + alpha-D-Ribose 1-phosphate (R01561, EC 2.4.2.1). Catalysed by purine-nucleoside phosphorylase: PNP; purine-nucleoside/S-methyl-5'-thioadenosine phosphorylase / adenosine deaminase: LACC1.
Xanthine => Xanthosine 5'-phosphate. Xanthosine 5'-phosphate + Diphosphate <=> Xanthine + 5-Phospho-alpha-D-ribose 1-diphosphate (R02142, EC 2.4.2.8). Catalysed by hypoxanthine phosphoribosyltransferase: 103079615, HPRT1.
Xanthosine 5'-phosphate => Xanthosine. Xanthosine 5'-phosphate + H2O <=> Xanthosine + Orthophosphate (R02719, EC 3.1.3.5). Catalysed by 5'-nucleotidase: NT5M, NT5C1B, NT5C2, NT5C, NT5C1A; 5'-nucleotidase: NT5E.
Xanthosine <=> Xanthine. Xanthosine + Orthophosphate <=> Xanthine + alpha-D-Ribose 1-phosphate (R02297, EC 2.4.2.1). Catalysed by purine-nucleoside phosphorylase: PNP.
ADP => AMP. ADP + H2O <=> AMP + Orthophosphate (R00122, EC 3.6.1.5). Catalysed by apyrase: ENTPD3 (103069223), ENTPD1 (103078660), ENTPD8 (103080594).
P1,P4-Bis(5'-adenosyl)tetraphosphate => ATP. P1,P4-Bis(5'-adenosyl)tetraphosphate + H2O <=> ATP + AMP (R00184, EC 3.6.1.17). Catalysed by bis(5'-nucleosidyl)-tetraphosphatase: NUDT2 (103079666).
ATP => ADP. ATP + H2O <=> ADP + Orthophosphate (R00086, EC 3.6.1.15, 3.6.1.5, 3.6.1.-). Catalysed by adenosinetriphosphatase: ENTPD2 (103078102); apyrase: ENTPD3, ENTPD1, ENTPD8; nucleoside-triphosphatase: NTPCR (103086970).
ATP => AMP. ATP + H2O <=> AMP + Diphosphate (R00087, EC 3.6.1.9). Catalysed by ectonucleotide pyrophosphatase/phosphodiesterase family member 1/3: ENPP1 (103081505), ENPP3 (103081773).
ATP => 3',5'-Cyclic AMP. ATP <=> 3',5'-Cyclic AMP + Diphosphate (R00089, EC 4.6.1.1). Catalysed by adenylate cyclase 1: ADCY1 (103081539); adenylate cyclase 2: ADCY2 (103084817); adenylate cyclase 3: ADCY3 (103076182); adenylate cyclase 4: ADCY4 (103075499); adenylate cyclase 5: ADCY5 (103091169); adenylate cyclase 6: ADCY6 (103075153); adenylate cyclase 7: ADCY7 (103078677); adenylate cyclase 8: ADCY8 (103085845); adenylate cyclase 9: ADCY9 (103070451); adenylate cyclase 10: 103068449, ADCY10 (103087922).
3',5'-Cyclic AMP => AMP. 3',5'-Cyclic AMP + H2O <=> AMP (R00191, EC 3.1.4.17, 3.1.4.53). Catalysed by cAMP-specific phosphodiesterase 4: PDE4B (103075655), PDE4D (103077628), PDE4A (103081873), PDE4C (103085265); cGMP-inhibited 3',5'-cyclic phosphodiesterase B: PDE3B (103068542); dual 3',5'-cyclic-AMP and -GMP phosphodiesterase 11: 103072730, PDE11A (103073478); calcium/calmodulin-dependent 3',5'-cyclic nucleotide phosphodiesterase: PDE1B (103073357), PDE1A (103079610), PDE1C (103089131); cGMP-dependent 3',5'-cyclic phosphodiesterase: PDE2A (103087689); high affinity cAMP-specific 3',5'-cyclic phosphodiesterase 7: PDE7B (103068977), PDE7A (103078985); high affinity cAMP-specific and IBMX-insensitive 3',5'-cyclic phosphodiesterase 8: PDE8B (103077175), PDE8A (103090729); cAMP and cAMP-inhibited cGMP 3',5'-cyclic phosphodiesterase 10: PDE10A (103080906); cGMP-inhibited 3',5'-cyclic phosphodiesterase A: PDE3A (103071111).
GMP => IMP. IMP + Ammonia + NADP+ <=> GMP + NADPH + H+ (R01134, EC 1.7.1.7). Catalysed by GMP reductase: GMPR2 (103072899), GMPR (103091304).
Guanine => GMP. GMP + Diphosphate <=> Guanine + 5-Phospho-alpha-D-ribose 1-diphosphate (R01229, EC 2.4.2.8). Catalysed by hypoxanthine phosphoribosyltransferase: 103079615, HPRT1.
GDP => GMP. GDP + H2O <=> GMP + Orthophosphate (R00328, EC 3.6.1.5, 3.6.1.6). Catalysed by apyrase: ENTPD3, ENTPD1, ENTPD8; ectonucleoside triphosphate diphosphohydrolase 5/6: ENTPD6 (103072735), ENTPD5 (103076010); soluble calcium-activated nucleotidase 1: CANT1 (103069753); ectonucleoside triphosphate diphosphohydrolase 4: ENTPD4 (103090675).
dGTP => dGMP. dGTP + H2O <=> dGMP + Diphosphate (R01855, EC 3.6.1.-). Catalysed by XTP/dITP diphosphohydrolase: ITPA (103078219).
dGMP <=> Deoxyguanosine. dGMP + H2O <=> Deoxyguanosine + Orthophosphate (R01968, EC 3.1.3.5, 3.1.3.89). Catalysed by 5'-nucleotidase: NT5M, NT5C1B, NT5C2, NT5C, NT5C1A; 5'-deoxynucleotidase: HDDC2; 5'-nucleotidase: NT5E.
Deoxyguanosine <=> dGMP. ATP + Deoxyguanosine <=> ADP + dGMP (R01967, EC 2.7.1.113). Catalysed by deoxycitidine/deoxyadenosine/deoxyguanosine kinase: DCK; deoxyguanosine kinase: DGUOK (103078390).
dGMP <=> dGDP. ATP + dGMP <=> ADP + dGDP (R02090, EC 2.7.4.8). Catalysed by guanylate kinase: GUK1.
N6-Succino-2-amino-2'-deoxyadenylate => dZMP. N6-Succino-2-amino-2'-deoxyadenylate <=> dZMP + Fumarate (R12851, EC 4.3.2.2). Catalysed by adenylosuccinate lyase: ADSL.
dZMP => dZDP. dZMP + ATP <=> dZDP + ADP (R12852, EC 2.7.4.8). Catalysed by guanylate kinase: GUK1.
dZDP => dZTP. dZDP + ATP <=> dZTP + ADP (R12853, EC 2.7.4.6). Catalysed by nucleoside-diphosphate kinase: NME7, NME3, NME2, NME1, NME4, NME6.
Deoxyguanosine <=> Guanine. Deoxyguanosine + Orthophosphate <=> Guanine + 2-Deoxy-D-ribose 1-phosphate (R01969, EC 2.4.2.1). Catalysed by purine-nucleoside phosphorylase: PNP.
GTP => GDP. GTP + H2O <=> GDP + Orthophosphate (R00335, EC 3.6.1.5). Catalysed by apyrase: ENTPD3, ENTPD1, ENTPD8.
GTP => GMP. GTP + H2O <=> GMP + Diphosphate (R00426, EC 3.6.1.9). Catalysed by ectonucleotide pyrophosphatase/phosphodiesterase family member 1/3: ENPP1, ENPP3.
Guanosine 3'-diphosphate 5'-triphosphate <=> Guanosine 3',5'-bis(diphosphate). Guanosine 3'-diphosphate 5'-triphosphate + H2O <=> Guanosine 3',5'-bis(diphosphate) + Orthophosphate (R03409, EC 3.6.1.11). Catalysed by exopolyphosphatase: PRUNE1 (103077647).
Guanosine 3',5'-bis(diphosphate) <=> GDP. Guanosine 3',5'-bis(diphosphate) + H2O <=> GDP + Diphosphate (R00336, EC 3.1.7.2). Catalysed by guanosine-3',5'-bis(diphosphate) 3'-pyrophosphohydrolase: HDDC3 (103074396).
GTP => 3',5'-Cyclic GMP. GTP <=> 3',5'-Cyclic GMP + Diphosphate (R00434, EC 4.6.1.1, 4.6.1.2). Catalysed by adenylate cyclase 1: ADCY1; adenylate cyclase 2: ADCY2; adenylate cyclase 3: ADCY3; adenylate cyclase 4: ADCY4; adenylate cyclase 5: ADCY5; adenylate cyclase 6: ADCY6; adenylate cyclase 7: ADCY7; adenylate cyclase 8: ADCY8; adenylate cyclase 9: ADCY9; adenylate cyclase 10: 103068449, ADCY10; guanylate cyclase soluble subunit alpha: GUCY1A2 (103069938), GUCY1A1 (103075302); guanylate cyclase soluble subunit beta: GUCY1B1 (103075578); heat-stable enterotoxin receptor: GUCY2C (103081407); guanylate cyclase 2D/E: GUCY2D (103070106); guanylate cyclase 2F: GUCY2F (103071136); atrial natriuretic peptide receptor 1: NPR1 (103088382); atrial natriuretic peptide receptor 2: NPR2 (103087466); guanylate cyclase 2G: 103069064.
3',5'-Cyclic GMP => GMP. 3',5'-Cyclic GMP + H2O <=> GMP (R01234, EC 3.1.4.17, 3.1.4.35). Catalysed by rod cGMP-specific 3',5'-cyclic phosphodiesterase subunit alpha: PDE6A (103077032); cGMP-inhibited 3',5'-cyclic phosphodiesterase B: PDE3B; dual 3',5'-cyclic-AMP and -GMP phosphodiesterase 11: 103072730, PDE11A; calcium/calmodulin-dependent 3',5'-cyclic nucleotide phosphodiesterase: PDE1B, PDE1A, PDE1C; rod cGMP-specific 3',5'-cyclic phosphodiesterase subunit beta: PDE6B (103090882); cone cGMP-specific 3',5'-cyclic phosphodiesterase subunit alpha': PDE6C (103078830); retinal rod rhodopsin-sensitive cGMP 3',5'-cyclic phosphodiesterase subunit delta: PDE6D (103082337); retinal rod rhodopsin-sensitive cGMP 3',5'-cyclic phosphodiesterase subunit gamma: PDE6G (103085269); retinal cone rhodopsin-sensitive cGMP 3',5'-cyclic phosphodiesterase subunit gamma: PDE6H (103078753); high affinity cGMP-specific 3',5'-cyclic phosphodiesterase 9: PDE9A (103068629); cGMP-specific 3',5'-cyclic phosphodiesterase: PDE5A (103075390); cGMP-dependent 3',5'-cyclic phosphodiesterase: PDE2A; cAMP and cAMP-inhibited cGMP 3',5'-cyclic phosphodiesterase 10: PDE10A; cGMP-inhibited 3',5'-cyclic phosphodiesterase A: PDE3A.
GTP => P1,P4-Bis(5'-guanosyl) tetraphosphate. P1,P4-Bis(5'-guanosyl) tetraphosphate + H2O <=> GTP + GMP (R01232, EC 3.6.1.17). Catalysed by bis(5'-nucleosidyl)-tetraphosphatase: NUDT2.
P1,P3-Bis(5'-adenosyl) triphosphate => ADP. P1,P3-Bis(5'-adenosyl) triphosphate + H2O <=> ADP + AMP (R00187, EC 3.6.1.29). Catalysed by bis(5'-adenosyl)-triphosphatase: FHIT (103080293); ectonucleotide pyrophosphatase/phosphodiesterase family member 4: ENPP4 (103075260).
ITP => IDP. ITP + H2O <=> IDP + Orthophosphate (R00719, EC 3.6.1.5). Catalysed by apyrase: ENTPD3, ENTPD1, ENTPD8.
IDP <=> ITP. ATP + IDP <=> ADP + ITP (R00722, EC 2.7.4.6). Catalysed by nucleoside-diphosphate kinase: NME7, NME3, NME2, NME1, NME4, NME6; adenylate/nucleoside-diphosphate kinase: AK9.
ITP => IMP. ITP + H2O <=> IMP + Diphosphate (R00720, EC 3.6.1.66). Catalysed by XTP/dITP diphosphohydrolase: ITPA.
IDP => IMP. IDP + H2O <=> IMP + Orthophosphate (R00961, EC 3.6.1.5, 3.6.1.6, 3.6.1.64). Catalysed by apyrase: ENTPD3, ENTPD1, ENTPD8; ectonucleoside triphosphate diphosphohydrolase 5/6: ENTPD6, ENTPD5; soluble calcium-activated nucleotidase 1: CANT1; ectonucleoside triphosphate diphosphohydrolase 4: ENTPD4; U8 snoRNA-decapping enzyme: NUDT16 (103090159).
ADP-ribose => D-Ribose 5-phosphate. ADP-ribose + H2O <=> AMP + D-Ribose 5-phosphate (R01054, EC 3.6.1.13, 3.6.1.53). Catalysed by manganese-dependent ADP-ribose/CDP-alcohol diphosphatase: ADPRM (103089607); ADP-ribose diphosphatase / 8-oxo-dGDP phosphatase / ADP-D-ribose pyrophosphorylase: NUDT5 (103088541); ADP-ribose diphosphatase: NUDT9 (103081016).
alpha-D-Ribose 1-phosphate <=> D-Ribose 5-phosphate (R01057, EC 5.4.2.2, 5.4.2.7). Catalysed by phosphoglucomutase: PGM1 (103089811); phosphoglucomutase / phosphopentomutase: PGM2 (103074009).
P1,P4-Bis(5'-xanthosyl) tetraphosphate => XTP. P1,P4-Bis(5'-xanthosyl) tetraphosphate + H2O <=> XTP + Xanthosine 5'-phosphate (R02805, EC 3.6.1.17). Catalysed by bis(5'-nucleosidyl)-tetraphosphatase: NUDT2.
XTP => Xanthosine 5'-phosphate. XTP + H2O <=> Xanthosine 5'-phosphate + Diphosphate (R02720, EC 3.6.1.66). Catalysed by XTP/dITP diphosphohydrolase: ITPA.
dIDP <=> dITP. ATP + dIDP <=> ADP + dITP (R03530, EC 2.7.4.6). Catalysed by nucleoside-diphosphate kinase: NME7, NME3, NME2, NME1, NME4, NME6; adenylate/nucleoside-diphosphate kinase: AK9.
dITP => 2'-Deoxyinosine 5'-phosphate. dITP + H2O <=> 2'-Deoxyinosine 5'-phosphate + Diphosphate (R03531, EC 3.6.1.66). Catalysed by XTP/dITP diphosphohydrolase: ITPA.
dIDP => 2'-Deoxyinosine 5'-phosphate. dIDP + H2O <=> 2'-Deoxyinosine 5'-phosphate + Orthophosphate (R10235, EC 3.6.1.64). Catalysed by U8 snoRNA-decapping enzyme: NUDT16.
Sulfate => Adenylyl sulfate. ATP + Sulfate <=> Diphosphate + Adenylyl sulfate (R00529, EC 2.7.7.4). Catalysed by 3'-phosphoadenosine 5'-phosphosulfate synthase: PAPSS1 (103070819), PAPSS2 (103079281).
Adenylyl sulfate => 3'-Phosphoadenylyl sulfate. ATP + Adenylyl sulfate <=> ADP + 3'-Phosphoadenylyl sulfate (R00509, EC 2.7.1.25). Catalysed by 3'-phosphoadenosine 5'-phosphosulfate synthase: PAPSS1, PAPSS2.

[Modules complete in this genome]
De novo purine biosynthesis, PRPP + glutamine => IMP (M00048)
Adenine ribonucleotide biosynthesis, IMP => ADP,ATP (M00049)
Guanine ribonucleotide biosynthesis, IMP => GDP,GTP (M00050)
Deoxyribonucleotide biosynthesis, ADP/GDP/CDP/UDP => dATP/dGTP/dCTP/dUTP (M00053)
PRPP biosynthesis, ribose-5P => PRPP (M00005)
Guanine ribonucleotide degradation, GMP => Urate (M00959)
Adenine ribonucleotide degradation, AMP => Urate (M00958)
